Organism: Nostoc azollae 0708, genome GCF_000196515.1 (Cyanobacteriota); 9 of 12 orthologous groups of one pathway present.

- AtpA, FoF1-type ATP synthase, alpha subunit (COG0056; EC 7.1.2.2): AAZO_RS15835 (WP_013192020.1, 506 aa)
- AtpD, FoF1-type ATP synthase, beta subunit (COG0055; EC 7.1.2.2): AAZO_RS09225 (WP_013191045.1, 482 aa)
- AtpG, FoF1-type ATP synthase, gamma subunit (COG0224; EC 7.1.2.2): AAZO_RS15840 (WP_013192021.1, 315 aa)
- AtpH, FoF1-type ATP synthase, delta subunit (COG0712; EC 7.1.2.2): AAZO_RS15830 (WP_013192019.1, 184 aa)
- AtpC, FoF1-type ATP synthase, epsilon subunit (COG0355; EC 7.1.2.2): AAZO_RS09215 (WP_013191044.1, 137 aa)
- AtpB, FoF1-type ATP synthase, membrane subunit a (COG0356; EC 7.1.2.2): AAZO_RS15810 (WP_013192015.1, 253 aa)
- AtpF, FoF1-type ATP synthase, membrane subunit b or b' (COG0711; EC 7.1.2.2): AAZO_RS15820 (WP_013192017.1, 143 aa), AAZO_RS15825 (WP_013192018.1, 180 aa)
- AtpE, FoF1-type ATP synthase, membrane subunit c/Archaeal/vacuolar-type H+-ATPase, subunit K (COG0636; EC 7.1.2.2): AAZO_RS15815 (WP_013192016.1, 81 aa)
- Atp1, FoF1-type ATP synthase subunit Atp1, cyanobacterial family (COG5756; EC 7.1.2.2): AAZO_RS15805 (WP_041643270.1, 147 aa)
Not found in this genome: AtpI (COG3312), AtpZ (COG5336), AtpR (COG5757)

Pathway or system: FoF1-type ATP synthase.
